# Ciclev10015354m.g targets (part 3 of 4)

Organism: Citrus clementina
Source: PlantRegMap
Method: promoter scan with the factor's binding motif, no further support

Genes with the motif in their promoter, continued:
Ciclev10017380m.g, Ciclev10017397m.g, Ciclev10017409m.g, Ciclev10017417m.g, Ciclev10017419m.g, Ciclev10017424m.g, Ciclev10017427m.g, Ciclev10017428m.g, Ciclev10017431m.g, Ciclev10017437m.g, Ciclev10017440m.g, Ciclev10017453m.g, Ciclev10017457m.g, Ciclev10017461m.g, Ciclev10017466m.g, Ciclev10017477m.g, Ciclev10017479m.g, Ciclev10017480m.g, Ciclev10017493m.g, Ciclev10017496m.g, Ciclev10017513m.g, Ciclev10017520m.g, Ciclev10017541m.g, Ciclev10017543m.g, Ciclev10017544m.g,
Ciclev10017567m.g, Ciclev10017575m.g, Ciclev10017578m.g, Ciclev10017579m.g, Ciclev10017580m.g, Ciclev10017583m.g, Ciclev10017584m.g, Ciclev10017589m.g, Ciclev10017590m.g, Ciclev10017594m.g, Ciclev10017598m.g, Ciclev10017613m.g, Ciclev10017617m.g, Ciclev10017622m.g, Ciclev10017629m.g, Ciclev10017632m.g, Ciclev10017635m.g, Ciclev10017636m.g, Ciclev10017641m.g, Ciclev10017657m.g, Ciclev10017658m.g, Ciclev10017659m.g, Ciclev10017660m.g, Ciclev10017661m.g, Ciclev10017676m.g,
Ciclev10017677m.g, Ciclev10017679m.g, Ciclev10017682m.g, Ciclev10017686m.g, Ciclev10017689m.g, Ciclev10017695m.g, Ciclev10017698m.g, Ciclev10017699m.g, Ciclev10017710m.g, Ciclev10017716m.g, Ciclev10017720m.g, Ciclev10017730m.g, Ciclev10017732m.g, Ciclev10017734m.g, Ciclev10017736m.g, Ciclev10017737m.g, Ciclev10017753m.g, Ciclev10017754m.g, Ciclev10017759m.g, Ciclev10017761m.g, Ciclev10017768m.g, Ciclev10017770m.g, Ciclev10017775m.g, Ciclev10017778m.g, Ciclev10017780m.g,
Ciclev10017787m.g, Ciclev10017793m.g, Ciclev10017797m.g, Ciclev10017804m.g, Ciclev10017807m.g, Ciclev10017815m.g, Ciclev10017822m.g, Ciclev10017823m.g, Ciclev10017825m.g, Ciclev10017836m.g, Ciclev10017847m.g, Ciclev10017849m.g, Ciclev10017862m.g, Ciclev10017863m.g, Ciclev10017870m.g, Ciclev10017872m.g, Ciclev10017873m.g, Ciclev10017874m.g, Ciclev10017881m.g, Ciclev10017889m.g, Ciclev10017891m.g, Ciclev10017892m.g, Ciclev10017897m.g, Ciclev10017914m.g, Ciclev10017917m.g,
Ciclev10017919m.g, Ciclev10017924m.g, Ciclev10017926m.g, Ciclev10017934m.g, Ciclev10017936m.g, Ciclev10017937m.g, Ciclev10017954m.g, Ciclev10017974m.g, Ciclev10017991m.g, Ciclev10017992m.g, Ciclev10017999m.g, Ciclev10018000m.g, Ciclev10018007m.g, Ciclev10018009m.g, Ciclev10018013m.g, Ciclev10018015m.g, Ciclev10018016m.g, Ciclev10018028m.g, Ciclev10018033m.g, Ciclev10018038m.g, Ciclev10018041m.g, Ciclev10018045m.g, Ciclev10018047m.g, Ciclev10018053m.g, Ciclev10018055m.g,
Ciclev10018063m.g, Ciclev10018071m.g, Ciclev10018082m.g, Ciclev10018083m.g, Ciclev10018094m.g, Ciclev10018102m.g, Ciclev10018103m.g, Ciclev10018105m.g, Ciclev10018112m.g, Ciclev10018119m.g, Ciclev10018120m.g, Ciclev10018126m.g, Ciclev10018129m.g, Ciclev10018132m.g, Ciclev10018145m.g, Ciclev10018147m.g, Ciclev10018165m.g, Ciclev10018172m.g, Ciclev10018176m.g, Ciclev10018182m.g, Ciclev10018194m.g, Ciclev10018196m.g, Ciclev10018198m.g, Ciclev10018201m.g, Ciclev10018203m.g,
Ciclev10018210m.g, Ciclev10018223m.g, Ciclev10018237m.g, Ciclev10018244m.g, Ciclev10018252m.g, Ciclev10018268m.g, Ciclev10018269m.g, Ciclev10018270m.g, Ciclev10018272m.g, Ciclev10018279m.g, Ciclev10018292m.g, Ciclev10018294m.g, Ciclev10018295m.g, Ciclev10018305m.g, Ciclev10018306m.g, Ciclev10018307m.g, Ciclev10018309m.g, Ciclev10018314m.g, Ciclev10018316m.g, Ciclev10018327m.g, Ciclev10018328m.g, Ciclev10018329m.g, Ciclev10018338m.g, Ciclev10018348m.g, Ciclev10018349m.g,
Ciclev10018355m.g, Ciclev10018363m.g, Ciclev10018369m.g, Ciclev10018371m.g, Ciclev10018373m.g, Ciclev10018377m.g, Ciclev10018378m.g, Ciclev10018395m.g, Ciclev10018418m.g, Ciclev10018419m.g, Ciclev10018443m.g, Ciclev10018447m.g, Ciclev10018452m.g, Ciclev10018458m.g, Ciclev10018459m.g, Ciclev10018460m.g, Ciclev10018461m.g, Ciclev10018463m.g, Ciclev10018464m.g, Ciclev10018467m.g, Ciclev10018472m.g, Ciclev10018474m.g, Ciclev10018477m.g, Ciclev10018478m.g, Ciclev10018481m.g,
Ciclev10018482m.g, Ciclev10018485m.g, Ciclev10018486m.g, Ciclev10018498m.g, Ciclev10018506m.g, Ciclev10018510m.g, Ciclev10018522m.g, Ciclev10018525m.g, Ciclev10018554m.g, Ciclev10018555m.g, Ciclev10018560m.g, Ciclev10018562m.g, Ciclev10018576m.g, Ciclev10018577m.g, Ciclev10018583m.g, Ciclev10018590m.g, Ciclev10018593m.g, Ciclev10018599m.g, Ciclev10018602m.g, Ciclev10018603m.g, Ciclev10018604m.g, Ciclev10018614m.g, Ciclev10018615m.g, Ciclev10018618m.g, Ciclev10018622m.g,
Ciclev10018625m.g, Ciclev10018637m.g, Ciclev10018639m.g, Ciclev10018651m.g, Ciclev10018655m.g, Ciclev10018658m.g, Ciclev10018660m.g, Ciclev10018666m.g, Ciclev10018667m.g, Ciclev10018670m.g, Ciclev10018672m.g, Ciclev10018674m.g, Ciclev10018677m.g, Ciclev10018690m.g, Ciclev10018691m.g, Ciclev10018692m.g, Ciclev10018693m.g, Ciclev10018694m.g, Ciclev10018701m.g, Ciclev10018703m.g, Ciclev10018706m.g, Ciclev10018709m.g, Ciclev10018710m.g, Ciclev10018711m.g, Ciclev10018714m.g,
Ciclev10018716m.g, Ciclev10018719m.g, Ciclev10018723m.g, Ciclev10018724m.g, Ciclev10018728m.g, Ciclev10018733m.g, Ciclev10018737m.g, Ciclev10018740m.g, Ciclev10018741m.g, Ciclev10018744m.g, Ciclev10018755m.g, Ciclev10018756m.g, Ciclev10018757m.g, Ciclev10018759m.g, Ciclev10018763m.g, Ciclev10018764m.g, Ciclev10018772m.g, Ciclev10018774m.g, Ciclev10018775m.g, Ciclev10018782m.g, Ciclev10018785m.g, Ciclev10018789m.g, Ciclev10018792m.g, Ciclev10018793m.g, Ciclev10018794m.g,
Ciclev10018802m.g, Ciclev10018807m.g, Ciclev10018812m.g, Ciclev10018816m.g, Ciclev10018820m.g, Ciclev10018822m.g, Ciclev10018823m.g, Ciclev10018844m.g, Ciclev10018847m.g, Ciclev10018853m.g, Ciclev10018854m.g, Ciclev10018856m.g, Ciclev10018858m.g, Ciclev10018861m.g, Ciclev10018875m.g, Ciclev10018879m.g, Ciclev10018880m.g, Ciclev10018884m.g, Ciclev10018885m.g, Ciclev10018908m.g, Ciclev10018911m.g, Ciclev10018915m.g, Ciclev10018916m.g, Ciclev10018922m.g, Ciclev10018929m.g,
Ciclev10018931m.g, Ciclev10018935m.g, Ciclev10018937m.g, Ciclev10018939m.g, Ciclev10018950m.g, Ciclev10018951m.g, Ciclev10018952m.g, Ciclev10018953m.g, Ciclev10018964m.g, Ciclev10018970m.g, Ciclev10018972m.g, Ciclev10018980m.g, Ciclev10018988m.g, Ciclev10018993m.g, Ciclev10018994m.g, Ciclev10019001m.g, Ciclev10019026m.g, Ciclev10019033m.g, Ciclev10019043m.g, Ciclev10019057m.g, Ciclev10019061m.g, Ciclev10019069m.g, Ciclev10019083m.g, Ciclev10019086m.g, Ciclev10019094m.g,
Ciclev10019098m.g, Ciclev10019115m.g, Ciclev10019118m.g, Ciclev10019120m.g, Ciclev10019122m.g, Ciclev10019128m.g, Ciclev10019136m.g, Ciclev10019137m.g, Ciclev10019140m.g, Ciclev10019144m.g, Ciclev10019146m.g, Ciclev10019152m.g, Ciclev10019153m.g, Ciclev10019164m.g, Ciclev10019168m.g, Ciclev10019173m.g, Ciclev10019174m.g, Ciclev10019185m.g, Ciclev10019186m.g, Ciclev10019189m.g, Ciclev10019191m.g, Ciclev10019204m.g, Ciclev10019207m.g, Ciclev10019208m.g, Ciclev10019218m.g,
Ciclev10019221m.g, Ciclev10019222m.g, Ciclev10019223m.g, Ciclev10019225m.g, Ciclev10019226m.g, Ciclev10019229m.g, Ciclev10019242m.g, Ciclev10019247m.g, Ciclev10019250m.g, Ciclev10019257m.g, Ciclev10019282m.g, Ciclev10019283m.g, Ciclev10019291m.g, Ciclev10019292m.g, Ciclev10019294m.g, Ciclev10019295m.g, Ciclev10019301m.g, Ciclev10019313m.g, Ciclev10019314m.g, Ciclev10019320m.g, Ciclev10019323m.g, Ciclev10019325m.g, Ciclev10019328m.g, Ciclev10019330m.g, Ciclev10019334m.g,
Ciclev10019339m.g, Ciclev10019343m.g, Ciclev10019344m.g, Ciclev10019348m.g, Ciclev10019350m.g, Ciclev10019351m.g, Ciclev10019352m.g, Ciclev10019359m.g, Ciclev10019361m.g, Ciclev10019362m.g, Ciclev10019363m.g, Ciclev10019371m.g, Ciclev10019376m.g, Ciclev10019379m.g, Ciclev10019395m.g, Ciclev10019406m.g, Ciclev10019410m.g, Ciclev10019411m.g, Ciclev10019412m.g, Ciclev10019413m.g, Ciclev10019418m.g, Ciclev10019419m.g, Ciclev10019422m.g, Ciclev10019423m.g, Ciclev10019427m.g,
Ciclev10019432m.g, Ciclev10019433m.g, Ciclev10019437m.g, Ciclev10019438m.g, Ciclev10019439m.g, Ciclev10019441m.g, Ciclev10019452m.g, Ciclev10019453m.g, Ciclev10019454m.g, Ciclev10019458m.g, Ciclev10019467m.g, Ciclev10019471m.g, Ciclev10019473m.g, Ciclev10019477m.g, Ciclev10019483m.g, Ciclev10019496m.g, Ciclev10019506m.g, Ciclev10019526m.g, Ciclev10019528m.g, Ciclev10019529m.g, Ciclev10019530m.g, Ciclev10019533m.g, Ciclev10019541m.g, Ciclev10019543m.g, Ciclev10019544m.g,
Ciclev10019546m.g, Ciclev10019548m.g, Ciclev10019554m.g, Ciclev10019555m.g, Ciclev10019565m.g, Ciclev10019567m.g, Ciclev10019568m.g, Ciclev10019570m.g, Ciclev10019576m.g, Ciclev10019577m.g, Ciclev10019579m.g, Ciclev10019589m.g, Ciclev10019598m.g, Ciclev10019614m.g, Ciclev10019616m.g, Ciclev10019619m.g, Ciclev10019620m.g, Ciclev10019625m.g, Ciclev10019627m.g, Ciclev10019629m.g, Ciclev10019630m.g, Ciclev10019633m.g, Ciclev10019645m.g, Ciclev10019666m.g, Ciclev10019669m.g,
Ciclev10019673m.g, Ciclev10019675m.g, Ciclev10019681m.g, Ciclev10019696m.g, Ciclev10019699m.g, Ciclev10019703m.g, Ciclev10019728m.g, Ciclev10019731m.g, Ciclev10019739m.g, Ciclev10019758m.g, Ciclev10019770m.g, Ciclev10019771m.g, Ciclev10019778m.g, Ciclev10019779m.g, Ciclev10019790m.g, Ciclev10019792m.g, Ciclev10019805m.g, Ciclev10019806m.g, Ciclev10019814m.g, Ciclev10019820m.g, Ciclev10019828m.g, Ciclev10019831m.g, Ciclev10019840m.g, Ciclev10019845m.g, Ciclev10019848m.g,
Ciclev10019854m.g, Ciclev10019858m.g, Ciclev10019870m.g, Ciclev10019872m.g, Ciclev10019874m.g, Ciclev10019876m.g, Ciclev10019878m.g, Ciclev10019884m.g, Ciclev10019887m.g, Ciclev10019897m.g, Ciclev10019909m.g, Ciclev10019913m.g, Ciclev10019916m.g, Ciclev10019919m.g, Ciclev10019920m.g, Ciclev10019922m.g, Ciclev10019930m.g, Ciclev10019932m.g, Ciclev10019938m.g, Ciclev10019940m.g, Ciclev10019942m.g, Ciclev10019944m.g, Ciclev10019949m.g, Ciclev10019956m.g, Ciclev10019959m.g,
Ciclev10019963m.g, Ciclev10019968m.g, Ciclev10019977m.g, Ciclev10019978m.g, Ciclev10019985m.g, Ciclev10019986m.g, Ciclev10019990m.g, Ciclev10020003m.g, Ciclev10020012m.g, Ciclev10020013m.g, Ciclev10020015m.g, Ciclev10020016m.g, Ciclev10020020m.g, Ciclev10020024m.g, Ciclev10020030m.g, Ciclev10020031m.g, Ciclev10020034m.g, Ciclev10020035m.g, Ciclev10020038m.g, Ciclev10020041m.g, Ciclev10020067m.g, Ciclev10020085m.g, Ciclev10020092m.g, Ciclev10020097m.g, Ciclev10020107m.g,
Ciclev10020109m.g, Ciclev10020110m.g, Ciclev10020118m.g, Ciclev10020139m.g, Ciclev10020140m.g, Ciclev10020141m.g, Ciclev10020144m.g, Ciclev10020158m.g, Ciclev10020170m.g, Ciclev10020176m.g, Ciclev10020201m.g, Ciclev10020206m.g, Ciclev10020223m.g, Ciclev10020224m.g, Ciclev10020229m.g, Ciclev10020246m.g, Ciclev10020247m.g, Ciclev10020250m.g, Ciclev10020251m.g, Ciclev10020258m.g, Ciclev10020262m.g, Ciclev10020263m.g, Ciclev10020275m.g, Ciclev10020308m.g, Ciclev10020309m.g,
Ciclev10020312m.g, Ciclev10020314m.g, Ciclev10020318m.g, Ciclev10020332m.g, Ciclev10020351m.g, Ciclev10020353m.g, Ciclev10020360m.g, Ciclev10020365m.g, Ciclev10020375m.g, Ciclev10020376m.g, Ciclev10020382m.g, Ciclev10020385m.g, Ciclev10020397m.g, Ciclev10020398m.g, Ciclev10020406m.g, Ciclev10020407m.g, Ciclev10020409m.g, Ciclev10020410m.g, Ciclev10020411m.g, Ciclev10020412m.g, Ciclev10020418m.g, Ciclev10020424m.g, Ciclev10020426m.g, Ciclev10020442m.g, Ciclev10020450m.g,
Ciclev10020454m.g, Ciclev10020458m.g, Ciclev10020460m.g, Ciclev10020463m.g, Ciclev10020467m.g, Ciclev10020473m.g, Ciclev10020480m.g, Ciclev10020487m.g, Ciclev10020489m.g, Ciclev10020493m.g, Ciclev10020495m.g, Ciclev10020496m.g, Ciclev10020505m.g, Ciclev10020507m.g, Ciclev10020513m.g, Ciclev10020517m.g, Ciclev10020518m.g, Ciclev10020527m.g, Ciclev10020528m.g, Ciclev10020533m.g, Ciclev10020548m.g, Ciclev10020549m.g, Ciclev10020553m.g, Ciclev10020554m.g, Ciclev10020561m.g,
Ciclev10020563m.g, Ciclev10020565m.g, Ciclev10020575m.g, Ciclev10020581m.g, Ciclev10020585m.g, Ciclev10020600m.g, Ciclev10020618m.g, Ciclev10020621m.g, Ciclev10020629m.g, Ciclev10020637m.g, Ciclev10020647m.g, Ciclev10020687m.g, Ciclev10020693m.g, Ciclev10020702m.g, Ciclev10020705m.g, Ciclev10020713m.g, Ciclev10020714m.g, Ciclev10020717m.g, Ciclev10020723m.g, Ciclev10020727m.g, Ciclev10020730m.g, Ciclev10020731m.g, Ciclev10020755m.g, Ciclev10020756m.g, Ciclev10020762m.g,
Ciclev10020764m.g, Ciclev10020772m.g, Ciclev10020796m.g, Ciclev10020804m.g, Ciclev10020806m.g, Ciclev10020807m.g, Ciclev10020814m.g, Ciclev10020815m.g, Ciclev10020822m.g, Ciclev10020852m.g, Ciclev10020858m.g, Ciclev10020872m.g, Ciclev10020880m.g, Ciclev10020881m.g, Ciclev10020887m.g, Ciclev10020902m.g, Ciclev10020913m.g, Ciclev10020920m.g, Ciclev10020922m.g, Ciclev10020923m.g, Ciclev10020925m.g, Ciclev10020935m.g, Ciclev10020938m.g, Ciclev10020943m.g, Ciclev10020944m.g,
Ciclev10020947m.g, Ciclev10020948m.g, Ciclev10020950m.g, Ciclev10020957m.g, Ciclev10020958m.g, Ciclev10020963m.g, Ciclev10020967m.g, Ciclev10020981m.g, Ciclev10020988m.g, Ciclev10020997m.g, Ciclev10020998m.g, Ciclev10021000m.g, Ciclev10021008m.g, Ciclev10021015m.g, Ciclev10021021m.g, Ciclev10021025m.g, Ciclev10021027m.g, Ciclev10021034m.g, Ciclev10021050m.g, Ciclev10021055m.g, Ciclev10021060m.g, Ciclev10021061m.g, Ciclev10021073m.g, Ciclev10021075m.g, Ciclev10021079m.g,
Ciclev10021080m.g, Ciclev10021083m.g, Ciclev10021100m.g, Ciclev10021105m.g, Ciclev10021106m.g, Ciclev10021108m.g, Ciclev10021119m.g, Ciclev10021126m.g, Ciclev10021127m.g, Ciclev10021129m.g, Ciclev10021132m.g, Ciclev10021135m.g, Ciclev10021138m.g, Ciclev10021141m.g, Ciclev10021149m.g, Ciclev10021161m.g, Ciclev10021179m.g, Ciclev10021185m.g, Ciclev10021186m.g, Ciclev10021190m.g, Ciclev10021191m.g, Ciclev10021198m.g, Ciclev10021220m.g, Ciclev10021225m.g, Ciclev10021233m.g,
Ciclev10021235m.g, Ciclev10021249m.g, Ciclev10021260m.g, Ciclev10021261m.g, Ciclev10021277m.g, Ciclev10021278m.g, Ciclev10021279m.g, Ciclev10021280m.g, Ciclev10021283m.g, Ciclev10021287m.g, Ciclev10021289m.g, Ciclev10021292m.g, Ciclev10021296m.g, Ciclev10021315m.g, Ciclev10021316m.g, Ciclev10021335m.g, Ciclev10021336m.g, Ciclev10021345m.g, Ciclev10021347m.g, Ciclev10021349m.g, Ciclev10021354m.g, Ciclev10021374m.g, Ciclev10021376m.g, Ciclev10021379m.g, Ciclev10021384m.g,
Ciclev10021392m.g, Ciclev10021394m.g, Ciclev10021399m.g, Ciclev10021400m.g, Ciclev10021401m.g, Ciclev10021414m.g, Ciclev10021418m.g, Ciclev10021421m.g, Ciclev10021422m.g, Ciclev10021440m.g, Ciclev10021443m.g, Ciclev10021454m.g, Ciclev10021457m.g, Ciclev10021461m.g, Ciclev10021486m.g, Ciclev10021489m.g, Ciclev10021491m.g, Ciclev10021493m.g, Ciclev10021497m.g, Ciclev10021500m.g, Ciclev10021501m.g, Ciclev10021509m.g, Ciclev10021511m.g, Ciclev10021520m.g, Ciclev10021521m.g,
Ciclev10021525m.g, Ciclev10021527m.g, Ciclev10021529m.g, Ciclev10021537m.g, Ciclev10021541m.g, Ciclev10021567m.g, Ciclev10021571m.g, Ciclev10021576m.g, Ciclev10021582m.g, Ciclev10021586m.g, Ciclev10021601m.g, Ciclev10021622m.g, Ciclev10021626m.g, Ciclev10021645m.g, Ciclev10021650m.g, Ciclev10021652m.g, Ciclev10021657m.g, Ciclev10021662m.g, Ciclev10021687m.g, Ciclev10021702m.g, Ciclev10021708m.g, Ciclev10021713m.g, Ciclev10021716m.g, Ciclev10021721m.g, Ciclev10021726m.g,
Ciclev10021754m.g, Ciclev10021755m.g, Ciclev10021781m.g, Ciclev10021785m.g, Ciclev10021787m.g, Ciclev10021799m.g, Ciclev10021802m.g, Ciclev10021815m.g, Ciclev10021818m.g, Ciclev10021827m.g, Ciclev10021831m.g, Ciclev10021837m.g, Ciclev10021850m.g, Ciclev10021852m.g, Ciclev10021859m.g, Ciclev10021860m.g, Ciclev10021865m.g, Ciclev10021880m.g, Ciclev10021887m.g, Ciclev10021889m.g, Ciclev10021891m.g, Ciclev10021907m.g, Ciclev10021908m.g, Ciclev10021910m.g, Ciclev10021911m.g,
Ciclev10021923m.g, Ciclev10021928m.g, Ciclev10021930m.g, Ciclev10021950m.g, Ciclev10021961m.g, Ciclev10021987m.g, Ciclev10021990m.g, Ciclev10021992m.g, Ciclev10022000m.g, Ciclev10022025m.g, Ciclev10022027m.g, Ciclev10022030m.g, Ciclev10022033m.g, Ciclev10022036m.g, Ciclev10022042m.g, Ciclev10022055m.g, Ciclev10022056m.g, Ciclev10022060m.g, Ciclev10022061m.g, Ciclev10022068m.g, Ciclev10022079m.g, Ciclev10022085m.g, Ciclev10022105m.g, Ciclev10022113m.g, Ciclev10022115m.g,
Ciclev10022117m.g, Ciclev10022126m.g, Ciclev10022137m.g, Ciclev10022140m.g, Ciclev10022153m.g, Ciclev10022159m.g, Ciclev10022162m.g, Ciclev10022170m.g, Ciclev10022181m.g, Ciclev10022183m.g, Ciclev10022186m.g, Ciclev10022208m.g, Ciclev10022215m.g, Ciclev10022218m.g, Ciclev10022220m.g, Ciclev10022248m.g, Ciclev10022256m.g, Ciclev10022279m.g, Ciclev10022288m.g, Ciclev10022299m.g, Ciclev10022303m.g, Ciclev10022313m.g, Ciclev10022315m.g, Ciclev10022317m.g, Ciclev10022320m.g,
Ciclev10022324m.g, Ciclev10022330m.g, Ciclev10022334m.g, Ciclev10022335m.g, Ciclev10022339m.g, Ciclev10022348m.g, Ciclev10022360m.g, Ciclev10022368m.g, Ciclev10022371m.g, Ciclev10022372m.g, Ciclev10022373m.g, Ciclev10022388m.g, Ciclev10022392m.g, Ciclev10022404m.g, Ciclev10022406m.g, Ciclev10022411m.g, Ciclev10022415m.g, Ciclev10022419m.g, Ciclev10022422m.g, Ciclev10022425m.g, Ciclev10022430m.g, Ciclev10022441m.g, Ciclev10022452m.g, Ciclev10022453m.g, Ciclev10022463m.g,
Ciclev10022476m.g, Ciclev10022477m.g, Ciclev10022478m.g, Ciclev10022484m.g, Ciclev10022487m.g, Ciclev10022489m.g, Ciclev10022495m.g, Ciclev10022502m.g, Ciclev10022514m.g, Ciclev10022516m.g, Ciclev10022527m.g, Ciclev10022530m.g, Ciclev10022533m.g, Ciclev10022547m.g, Ciclev10022548m.g, Ciclev10022572m.g, Ciclev10022574m.g, Ciclev10022596m.g, Ciclev10022601m.g, Ciclev10022604m.g, Ciclev10022616m.g, Ciclev10022624m.g, Ciclev10022626m.g, Ciclev10022633m.g, Ciclev10022634m.g,
Ciclev10022640m.g, Ciclev10022649m.g, Ciclev10022650m.g, Ciclev10022665m.g, Ciclev10022677m.g, Ciclev10022720m.g, Ciclev10022726m.g, Ciclev10022743m.g, Ciclev10022754m.g, Ciclev10022762m.g, Ciclev10022783m.g, Ciclev10022785m.g, Ciclev10022792m.g, Ciclev10022798m.g, Ciclev10022799m.g, Ciclev10022809m.g, Ciclev10022834m.g, Ciclev10022842m.g, Ciclev10022847m.g, Ciclev10022855m.g, Ciclev10022858m.g, Ciclev10022860m.g, Ciclev10022861m.g, Ciclev10022867m.g, Ciclev10022870m.g,
Ciclev10022873m.g, Ciclev10022874m.g, Ciclev10022875m.g, Ciclev10022881m.g, Ciclev10022884m.g, Ciclev10022889m.g, Ciclev10022908m.g, Ciclev10022921m.g, Ciclev10022932m.g, Ciclev10022949m.g, Ciclev10022955m.g, Ciclev10022968m.g, Ciclev10022971m.g, Ciclev10022989m.g, Ciclev10022996m.g, Ciclev10023001m.g, Ciclev10023002m.g, Ciclev10023009m.g, Ciclev10023015m.g, Ciclev10023018m.g, Ciclev10023021m.g, Ciclev10023025m.g, Ciclev10023026m.g, Ciclev10023032m.g, Ciclev10023033m.g,
Ciclev10023047m.g, Ciclev10023058m.g, Ciclev10023066m.g, Ciclev10023082m.g, Ciclev10023085m.g, Ciclev10023091m.g, Ciclev10023093m.g, Ciclev10023098m.g, Ciclev10023101m.g, Ciclev10023109m.g, Ciclev10023115m.g, Ciclev10023119m.g, Ciclev10023120m.g, Ciclev10023135m.g, Ciclev10023140m.g, Ciclev10023144m.g, Ciclev10023148m.g, Ciclev10023150m.g, Ciclev10023164m.g, Ciclev10023180m.g, Ciclev10023187m.g, Ciclev10023188m.g, Ciclev10023193m.g, Ciclev10023199m.g, Ciclev10023211m.g,
Ciclev10023227m.g, Ciclev10023233m.g, Ciclev10023235m.g, Ciclev10023238m.g, Ciclev10023239m.g, Ciclev10023243m.g, Ciclev10023249m.g, Ciclev10023268m.g, Ciclev10023269m.g, Ciclev10023270m.g, Ciclev10023277m.g, Ciclev10023282m.g, Ciclev10023285m.g, Ciclev10023290m.g, Ciclev10023301m.g, Ciclev10023304m.g, Ciclev10023305m.g, Ciclev10023310m.g, Ciclev10023317m.g, Ciclev10023326m.g, Ciclev10023336m.g, Ciclev10023356m.g, Ciclev10023362m.g, Ciclev10023364m.g, Ciclev10023369m.g,
Ciclev10023375m.g, Ciclev10023381m.g, Ciclev10023388m.g, Ciclev10023393m.g, Ciclev10023401m.g, Ciclev10023405m.g, Ciclev10023430m.g, Ciclev10023436m.g, Ciclev10023443m.g, Ciclev10023451m.g, Ciclev10023454m.g, Ciclev10023476m.g, Ciclev10023480m.g, Ciclev10023483m.g, Ciclev10023489m.g, Ciclev10023497m.g, Ciclev10023499m.g, Ciclev10023506m.g, Ciclev10023509m.g, Ciclev10023514m.g, Ciclev10023541m.g, Ciclev10023546m.g, Ciclev10023552m.g, Ciclev10023557m.g, Ciclev10023558m.g,
Ciclev10023565m.g, Ciclev10023577m.g, Ciclev10023588m.g, Ciclev10023597m.g, Ciclev10023598m.g, Ciclev10023615m.g, Ciclev10023621m.g, Ciclev10023622m.g, Ciclev10023629m.g, Ciclev10023632m.g, Ciclev10023633m.g, Ciclev10023637m.g, Ciclev10023642m.g, Ciclev10023649m.g, Ciclev10023652m.g, Ciclev10023659m.g, Ciclev10023668m.g, Ciclev10023690m.g, Ciclev10023697m.g, Ciclev10023699m.g, Ciclev10023712m.g, Ciclev10023715m.g, Ciclev10023716m.g, Ciclev10023725m.g, Ciclev10023736m.g,
Ciclev10023737m.g, Ciclev10023742m.g, Ciclev10023748m.g, Ciclev10023750m.g, Ciclev10023752m.g, Ciclev10023753m.g, Ciclev10023768m.g, Ciclev10023773m.g, Ciclev10023776m.g, Ciclev10023788m.g, Ciclev10023789m.g, Ciclev10023790m.g, Ciclev10023799m.g, Ciclev10023801m.g, Ciclev10023806m.g, Ciclev10023809m.g, Ciclev10023822m.g, Ciclev10023823m.g, Ciclev10023824m.g, Ciclev10023830m.g, Ciclev10023831m.g, Ciclev10023834m.g, Ciclev10023835m.g, Ciclev10023855m.g, Ciclev10023868m.g,
Ciclev10023870m.g, Ciclev10023873m.g, Ciclev10023898m.g, Ciclev10023901m.g, Ciclev10023906m.g, Ciclev10023907m.g, Ciclev10023908m.g, Ciclev10023915m.g, Ciclev10023918m.g, Ciclev10023919m.g, Ciclev10023920m.g, Ciclev10023922m.g, Ciclev10023923m.g, Ciclev10023930m.g, Ciclev10023940m.g, Ciclev10023941m.g, Ciclev10023945m.g, Ciclev10023948m.g, Ciclev10023959m.g, Ciclev10023961m.g, Ciclev10023964m.g, Ciclev10023966m.g, Ciclev10023971m.g, Ciclev10023973m.g, Ciclev10023977m.g,
Ciclev10023981m.g, Ciclev10023999m.g, Ciclev10024002m.g, Ciclev10024013m.g, Ciclev10024014m.g, Ciclev10024017m.g, Ciclev10024024m.g, Ciclev10024025m.g, Ciclev10024031m.g, Ciclev10024033m.g, Ciclev10024035m.g, Ciclev10024036m.g, Ciclev10024040m.g, Ciclev10024041m.g, Ciclev10024048m.g, Ciclev10024050m.g, Ciclev10024057m.g, Ciclev10024070m.g, Ciclev10024091m.g, Ciclev10024094m.g, Ciclev10024100m.g, Ciclev10024105m.g, Ciclev10024108m.g, Ciclev10024111m.g, Ciclev10024120m.g,
Ciclev10024122m.g, Ciclev10024126m.g, Ciclev10024134m.g, Ciclev10024135m.g, Ciclev10024139m.g, Ciclev10024152m.g, Ciclev10024155m.g, Ciclev10024162m.g, Ciclev10024170m.g, Ciclev10024175m.g, Ciclev10024176m.g, Ciclev10024178m.g, Ciclev10024190m.g, Ciclev10024204m.g, Ciclev10024206m.g, Ciclev10024208m.g, Ciclev10024210m.g, Ciclev10024223m.g, Ciclev10024229m.g, Ciclev10024230m.g, Ciclev10024236m.g, Ciclev10024237m.g, Ciclev10024239m.g, Ciclev10024241m.g, Ciclev10024245m.g,
Ciclev10024246m.g, Ciclev10024251m.g, Ciclev10024252m.g, Ciclev10024256m.g, Ciclev10024257m.g, Ciclev10024258m.g, Ciclev10024270m.g, Ciclev10024272m.g, Ciclev10024283m.g, Ciclev10024292m.g, Ciclev10024293m.g, Ciclev10024310m.g, Ciclev10024311m.g, Ciclev10024312m.g, Ciclev10024318m.g, Ciclev10024323m.g, Ciclev10024325m.g, Ciclev10024329m.g, Ciclev10024330m.g, Ciclev10024334m.g, Ciclev10024338m.g, Ciclev10024340m.g, Ciclev10024341m.g, Ciclev10024343m.g, Ciclev10024346m.g,
Ciclev10024354m.g, Ciclev10024365m.g, Ciclev10024370m.g, Ciclev10024373m.g, Ciclev10024374m.g, Ciclev10024375m.g, Ciclev10024383m.g, Ciclev10024386m.g, Ciclev10024390m.g, Ciclev10024392m.g, Ciclev10024397m.g, Ciclev10024401m.g, Ciclev10024404m.g, Ciclev10024406m.g, Ciclev10024413m.g, Ciclev10024414m.g, Ciclev10024418m.g, Ciclev10024423m.g, Ciclev10024427m.g, Ciclev10024431m.g, Ciclev10024439m.g, Ciclev10024441m.g, Ciclev10024454m.g, Ciclev10024459m.g, Ciclev10024460m.g,
Ciclev10024461m.g, Ciclev10024462m.g, Ciclev10024464m.g, Ciclev10024467m.g, Ciclev10024478m.g, Ciclev10024480m.g, Ciclev10024486m.g, Ciclev10024487m.g, Ciclev10024490m.g, Ciclev10024495m.g, Ciclev10024499m.g, Ciclev10024505m.g, Ciclev10024508m.g, Ciclev10024513m.g, Ciclev10024523m.g, Ciclev10024542m.g, Ciclev10024546m.g, Ciclev10024551m.g, Ciclev10024552m.g, Ciclev10024557m.g, Ciclev10024563m.g, Ciclev10024568m.g, Ciclev10024569m.g, Ciclev10024571m.g, Ciclev10024573m.g,
Ciclev10024580m.g, Ciclev10024581m.g, Ciclev10024590m.g, Ciclev10024598m.g, Ciclev10024605m.g, Ciclev10024607m.g, Ciclev10024624m.g, Ciclev10024628m.g, Ciclev10024633m.g, Ciclev10024637m.g, Ciclev10024655m.g, Ciclev10024658m.g, Ciclev10024659m.g, Ciclev10024661m.g, Ciclev10024668m.g, Ciclev10024673m.g, Ciclev10024681m.g, Ciclev10024684m.g, Ciclev10024688m.g, Ciclev10024689m.g, Ciclev10024699m.g, Ciclev10024708m.g, Ciclev10024717m.g, Ciclev10024720m.g, Ciclev10024728m.g,
Ciclev10024737m.g, Ciclev10024743m.g, Ciclev10024744m.g, Ciclev10024750m.g, Ciclev10024751m.g, Ciclev10024766m.g, Ciclev10024767m.g, Ciclev10024775m.g, Ciclev10024784m.g, Ciclev10024786m.g, Ciclev10024792m.g, Ciclev10024801m.g, Ciclev10024804m.g, Ciclev10024810m.g, Ciclev10024811m.g, Ciclev10024813m.g, Ciclev10024815m.g, Ciclev10024822m.g, Ciclev10024823m.g, Ciclev10024839m.g, Ciclev10024840m.g, Ciclev10024851m.g, Ciclev10024870m.g, Ciclev10024876m.g, Ciclev10024880m.g,
Ciclev10024886m.g, Ciclev10024889m.g, Ciclev10024891m.g, Ciclev10024906m.g, Ciclev10024907m.g, Ciclev10024908m.g, Ciclev10024915m.g, Ciclev10024928m.g, Ciclev10024940m.g, Ciclev10024941m.g, Ciclev10024946m.g, Ciclev10024950m.g, Ciclev10024953m.g, Ciclev10024956m.g, Ciclev10024962m.g, Ciclev10024969m.g, Ciclev10024970m.g, Ciclev10024979m.g, Ciclev10024988m.g, Ciclev10024990m.g, Ciclev10024994m.g, Ciclev10025011m.g, Ciclev10025016m.g, Ciclev10025018m.g, Ciclev10025023m.g,
Ciclev10025026m.g, Ciclev10025028m.g, Ciclev10025035m.g, Ciclev10025039m.g, Ciclev10025050m.g, Ciclev10025064m.g, Ciclev10025074m.g, Ciclev10025084m.g, Ciclev10025093m.g, Ciclev10025101m.g, Ciclev10025111m.g, Ciclev10025112m.g, Ciclev10025117m.g, Ciclev10025125m.g, Ciclev10025137m.g, Ciclev10025142m.g, Ciclev10025148m.g, Ciclev10025152m.g, Ciclev10025159m.g, Ciclev10025176m.g, Ciclev10025179m.g, Ciclev10025181m.g, Ciclev10025182m.g, Ciclev10025189m.g, Ciclev10025197m.g,
Ciclev10025207m.g, Ciclev10025209m.g, Ciclev10025216m.g, Ciclev10025220m.g, Ciclev10025233m.g, Ciclev10025236m.g, Ciclev10025237m.g, Ciclev10025242m.g, Ciclev10025244m.g, Ciclev10025245m.g, Ciclev10025247m.g, Ciclev10025249m.g, Ciclev10025251m.g, Ciclev10025256m.g, Ciclev10025259m.g, Ciclev10025261m.g, Ciclev10025271m.g, Ciclev10025272m.g, Ciclev10025278m.g, Ciclev10025302m.g, Ciclev10025304m.g, Ciclev10025309m.g, Ciclev10025314m.g, Ciclev10025325m.g, Ciclev10025331m.g,
Ciclev10025334m.g, Ciclev10025338m.g, Ciclev10025339m.g, Ciclev10025357m.g, Ciclev10025364m.g, Ciclev10025365m.g, Ciclev10025370m.g, Ciclev10025374m.g, Ciclev10025376m.g, Ciclev10025379m.g, Ciclev10025385m.g, Ciclev10025395m.g, Ciclev10025402m.g, Ciclev10025419m.g, Ciclev10025421m.g, Ciclev10025428m.g, Ciclev10025429m.g, Ciclev10025446m.g, Ciclev10025448m.g, Ciclev10025459m.g, Ciclev10025464m.g, Ciclev10025465m.g, Ciclev10025481m.g, Ciclev10025483m.g, Ciclev10025496m.g,
Ciclev10025501m.g, Ciclev10025503m.g, Ciclev10025514m.g, Ciclev10025515m.g, Ciclev10025517m.g, Ciclev10025531m.g, Ciclev10025542m.g, Ciclev10025548m.g, Ciclev10025555m.g, Ciclev10025567m.g, Ciclev10025569m.g, Ciclev10025570m.g, Ciclev10025589m.g, Ciclev10025598m.g, Ciclev10025599m.g, Ciclev10025601m.g, Ciclev10025622m.g, Ciclev10025623m.g, Ciclev10025634m.g, Ciclev10025636m.g, Ciclev10025637m.g, Ciclev10025639m.g, Ciclev10025640m.g, Ciclev10025641m.g, Ciclev10025644m.g,
Ciclev10025646m.g, Ciclev10025648m.g, Ciclev10025657m.g, Ciclev10025659m.g, Ciclev10025661m.g, Ciclev10025671m.g, Ciclev10025673m.g, Ciclev10025676m.g, Ciclev10025682m.g, Ciclev10025693m.g, Ciclev10025701m.g, Ciclev10025703m.g, Ciclev10025712m.g, Ciclev10025715m.g, Ciclev10025717m.g, Ciclev10025723m.g, Ciclev10025724m.g, Ciclev10025731m.g, Ciclev10025744m.g, Ciclev10025754m.g, Ciclev10025766m.g, Ciclev10025771m.g, Ciclev10025777m.g, Ciclev10025780m.g, Ciclev10025781m.g,
Ciclev10025791m.g, Ciclev10025820m.g, Ciclev10025826m.g, Ciclev10025828m.g, Ciclev10025837m.g, Ciclev10025838m.g, Ciclev10025839m.g, Ciclev10025844m.g, Ciclev10025845m.g, Ciclev10025846m.g, Ciclev10025855m.g, Ciclev10025861m.g, Ciclev10025865m.g, Ciclev10025866m.g, Ciclev10025873m.g, Ciclev10025879m.g, Ciclev10025880m.g, Ciclev10025884m.g, Ciclev10025890m.g, Ciclev10025891m.g, Ciclev10025899m.g, Ciclev10025905m.g, Ciclev10025907m.g, Ciclev10025909m.g, Ciclev10025926m.g
